FMN biosynthesis in Avrilella dinanensis

Class: Cofactor biosynthesis. Proteins placed by automatic annotation (unreviewed entries).

Sub-pathway: FMN from riboflavin (ATP route)
Step 1 of 1: riboflavin kinase (EC 2.7.1.26); FAD synthase (EC 2.7.7.2). Genes: ribF (CDL10_09100, A0A2M9R8H0)
  riboflavin + ATP = FMN + ADP + H(+) [RHEA:14357]
  FMN + ATP + H(+) = FAD + diphosphate [RHEA:17237]
